Cytoskeleton organisation > actin and tubulin folding > CCT chaperonin folding complex > subunit beta (CCT2)
Brassica rapa, MapMan bin assignment (PLAZA 5.0)

Identifier: 20.3.1.2
Parent bin: Cytoskeleton organisation > actin and tubulin folding > CCT chaperonin folding complex

Genes assigned to this bin (3):
- BraA03t10345Z
- BraA10t43992Z
- BraA02t05601Z
